MapMan bin: Protein translocation > peroxisome > importomer translocation system > cargo-receptor docking complex > component Pex14
Species: Musa acuminata
Database: MapMan bin assignment (PLAZA 5.0)
Identifier: 23.4.1.2.2
Parent bin: Protein translocation > peroxisome > importomer translocation system > cargo-receptor docking complex

Genes assigned to this bin (2):
- Ma04_g01180
- Ma10_g20360
